Ascorbate and aldarate metabolism in Nesterenkonia massiliensis NP1
Subsystem of AGORA2 Nesterenkonia massiliensis NP1, a genome-scale metabolic model of Nesterenkonia massiliensis NP1, version 2.01. It holds 3 reactions and 3 genes.
Reactions are grouped by the subsystem they have in other AGORA2 strains.

reaction | equation | compartment | EC | gene rule | PMID
glucarate dehydratase | D-glucarate(2-) => 5-Dehydro-4-deoxy-D-glucarate + H2O | cytoplasm | 4.2.1.40 | TX78_RS09260 | -
5-Dehydro-4-deoxy-D-glucarate hydro-lyase (decarboxylating), irreversible | 5-Dehydro-4-deoxy-D-glucarate + H+ => 2,5-Dioxopentanoate + CO2 + H2O | cytoplasm | - | TX78_RS09300 or TX78_RS09250 | -
D-glucarate hydro-lyase | D-glucarate(2-) => 2-Dehydro-3-deoxy-D-glucarate + H2O | cytoplasm | 4.2.1.40 | TX78_RS09260 | -

Genes: TX78_RS09300, TX78_RS09250, TX78_RS09260